A KEGG organism pathway
Organism: Mycoplasmopsis bovirhinis (Prokaryotes > Bacteria > Mycoplasmatota > Mycoplasmopsis)
Projected from a reference pathway through KEGG orthologs, so not all of it need apply to this organism.
Only part of this genome's gene assignments is listed here.

Reactions
* L-Alanine => L-Alanyl-tRNA. ATP + L-Alanine + tRNA(Ala) <=> AMP + Diphosphate + L-Alanyl-tRNA (R03038, EC 6.1.1.7). Catalysed by alanyl-tRNA synthetase: CO229_03275.
* L-Asparaginyl-tRNA(Asn) => L-Aspartyl-tRNA(Asn). L-Asparaginyl-tRNA(Asn) + L-Glutamate + Orthophosphate + ADP <=> L-Aspartyl-tRNA(Asn) + L-Glutamine + ATP + H2O (R04212, EC 6.3.5.6). Catalysed by aspartyl-tRNA(Asn)/glutamyl-tRNA(Gln) amidotransferase subunit A: CO229_01490.
* L-Cysteine => L-Cysteinyl-tRNA(Cys). ATP + L-Cysteine + tRNA(Cys) <=> AMP + Diphosphate + L-Cysteinyl-tRNA(Cys) (R03650, EC 6.1.1.16). Catalysed by cysteinyl-tRNA synthetase: CO229_01265.
* L-Glutamate => L-Glutamyl-tRNA(Gln). ATP + L-Glutamate + tRNA(Gln) <=> AMP + Diphosphate + L-Glutamyl-tRNA(Gln) (R03651, EC 6.1.1.24). Catalysed by nondiscriminating glutamyl-tRNA synthetase: CO229_01005.
* Glutaminyl-tRNA => L-Glutamyl-tRNA(Gln). Glutaminyl-tRNA + L-Glutamate + Orthophosphate + ADP <=> L-Glutamyl-tRNA(Gln) + L-Glutamine + ATP + H2O (R03905, EC 6.3.5.7). Catalysed by aspartyl-tRNA(Asn)/glutamyl-tRNA(Gln) amidotransferase subunit A: CO229_01490.
* Glycine => Glycyl-tRNA(Gly). ATP + Glycine + tRNA(Gly) <=> AMP + Diphosphate + Glycyl-tRNA(Gly) (R03654, EC 6.1.1.14). Catalysed by glycyl-tRNA synthetase: CO229_02190.
* L-Histidine => L-Histidyl-tRNA(His). ATP + L-Histidine + tRNA(His) <=> AMP + Diphosphate + L-Histidyl-tRNA(His) (R03655, EC 6.1.1.21). Catalysed by histidyl-tRNA synthetase: CO229_03220.
* L-Lysine => L-Lysyl-tRNA. ATP + L-Lysine + tRNA(Lys) <=> AMP + Diphosphate + L-Lysyl-tRNA (R03658, EC 6.1.1.6). Catalysed by lysyl-tRNA synthetase, class II: lysS (CO229_00190).
* L-Methionine => L-Methionyl-tRNA. ATP + L-Methionine + tRNA(Met) <=> AMP + Diphosphate + L-Methionyl-tRNA (R03659, EC 6.1.1.10). Catalysed by methionyl-tRNA synthetase: CO229_01600.
* L-Methionyl-tRNA + 10-Formyltetrahydrofolate <=> Tetrahydrofolate + N-Formylmethionyl-tRNA (R03940, EC 2.1.2.9). Catalysed by methionyl-tRNA formyltransferase: fmt (CO229_02110).
* L-Phenylalanine => L-Phenylalanyl-tRNA(Phe). ATP + L-Phenylalanine + tRNA(Phe) <=> AMP + Diphosphate + L-Phenylalanyl-tRNA(Phe) (R03660, EC 6.1.1.20). Catalysed by phenylalanyl-tRNA synthetase beta chain: CO229_02525.
* L-Threonine => L-Threonyl-tRNA(Thr). ATP + L-Threonine + tRNA(Thr) <=> AMP + Diphosphate + L-Threonyl-tRNA(Thr) (R03663, EC 6.1.1.3). Catalysed by threonyl-tRNA synthetase: CO229_01155.
* L-Tryptophan => L-Tryptophanyl-tRNA(Trp). ATP + L-Tryptophan + tRNA(Trp) <=> AMP + Diphosphate + L-Tryptophanyl-tRNA(Trp) (R03664, EC 6.1.1.2). Catalysed by tryptophanyl-tRNA synthetase: trpS (CO229_01150).
* L-Glutamate => L-Glutamyl-tRNA(Glu). tRNA(Glu) + L-Glutamate + ATP <=> L-Glutamyl-tRNA(Glu) + Diphosphate + AMP (R05578, EC 6.1.1.24). Catalysed by nondiscriminating glutamyl-tRNA synthetase: CO229_01005.

Other genes on the map
* CO229_02345: tRNA-Trp [K14235]
* CO229_02905: tRNA-Tyr [K14236]

Name of this pathway: Aminoacyl-tRNA biosynthesis - Mycoplasmopsis bovirhinis
KEGG pathway mboh00970
Class: Genetic Information Processing > Translation
